Organism: Mus musculus (translated from human by orthology)

Regulation collected from pathway and interaction resources:
- Phosphorylation at Tyr205 by Itk [SIGNOR; PMID 12573241]; [this gene product] [SIGNOR; PMID 12573241]; Btk [SIGNOR; PMID 12573241]

Target: Tec
Identifier: P24604
Protein name: Tyrosine-protein kinase Tec